Protein lipoylation via endogenous pathway in Sphingobium quisquiliarum P25

Class: Protein modification. Proteins placed by automatic annotation (unreviewed entries).

Sub-pathway: protein N(6)-(lipoyl)lysine from octanoyl-[acyl-carrier-protein]
Step 1 of 2: lipoyl(octanoyl) transferase (EC 2.3.1.181). Genes: lipB (L288_12350, T0GY77)
  octanoyl-[ACP] + L-lysyl-[protein] = N(6)-octanoyl-L-lysyl-[protein] + holo-[ACP] + H(+) [RHEA:17665]
Step 2 of 2: lipoyl synthase (EC 2.8.1.8). Genes: lipA (L288_01540, T0HQW4)
  [[Fe-S] cluster scaffold protein carrying a second [4Fe-4S](2+) cluster] + N(6)-octanoyl-L-lysyl-[protein] + 2 oxidized [2Fe-2S]-[ferredoxin] + 2 S-adenosyl-L-methionine + 4 H(+) = [[Fe-S] cluster scaffold protein] + N(6)-[(R)-dihydrolipoyl]-L-lysyl-[protein] + 4 Fe(3+) + 2 hydrogen sulfide + 2 5'-deoxyadenosine + 2 L-methionine + 2 reduced [2Fe-2S]-[ferredoxin] [RHEA:16585]
